L-lysine degradation via saccharopine pathway in Pseudomonas floridensis

Class: Amino-acid degradation. Proteins placed by automatic annotation (unreviewed entries).

Sub-pathway: glutaryl-CoA from L-lysine
Step 6 of 6: dihydrolipoyllysine-residue succinyltransferase (EC 2.3.1.61). Genes: BZK31_24560 (A0A1X0MZI4)
  N(6)-[(R)-dihydrolipoyl]-L-lysyl-[protein] + succinyl-CoA = N(6)-[(R)-S(8)-succinyldihydrolipoyl]-L-lysyl-[protein] + CoA [RHEA:15213]
